# Cytoskeleton organisation > microfilament network > actin filament protein

Organism: Medicago truncatula
Source: MapMan bin assignment (PLAZA 5.0)

Genes assigned to this bin (7):
Medtr0015s0130, Medtr2g008050, Medtr2g096840, Medtr3g095530, Medtr6g004000, Medtr7g026230, Medtr7g093260

Identifier: 20.2.1
Parent bin: Cytoskeleton organisation > microfilament network
